One subsystem of EMBL GEMs Thalassobaculum salexigens DSM 19539, a genome-scale metabolic model of Thalassobaculum salexigens DSM 19539: 13 reactions and 20 genes.
The model file names no subsystems; reactions are grouped by the subsystem or pathway that their identifiers have in BiGG, VMH, KEGG or MetaCyc, so a group may be only a fragment of its pathway.

1. Aspartate kinase, EC 2.7.2.4
   L-Aspartate + ATP <=> 4-Phospho-L-aspartate + ADP  (cytosol)
   Genes: WP_028793510.1

2. Aspartate-semialdehyde dehydrogenase, EC 1.2.1.11
   L-Aspartate 4-semialdehyde + Nicotinamide adenine dinucleotide phosphate + Phosphate <=> 4-Phospho-L-aspartate + H+ + Nicotinamide adenine dinucleotide phosphate - reduced  (cytosol)
   Genes: WP_028796278.1

3. L-allo-threonine dehydrogenase, EC 1.1.1.381
   L-Allo-threonine + Nicotinamide adenine dinucleotide phosphate <=> L-2-Amino-3-oxobutanoate + H+ + Nicotinamide adenine dinucleotide phosphate - reduced  (cytosol)
   Genes: WP_028792612.1 or WP_028794827.1

4. Homoserine dehydrogenase (NADPH), EC 1.1.1.3
   L-Homoserine + Nicotinamide adenine dinucleotide phosphate <=> L-Aspartate 4-semialdehyde + H+ + Nicotinamide adenine dinucleotide phosphate - reduced  (cytosol)
   Genes: WP_028794543.1

5. Dihydrodipicolinate synthase
   L-Aspartate 4-semialdehyde + Pyruvate => 2,3-Dihydrodipicolinate + H+ + 2 H2O  (cytosol)
   Genes: WP_028794006.1 or WP_028794733.1 or WP_028795909.1 or WP_028796240.1

6. Dihydrodipicolinate reductase (NADPH), EC 1.3.1.26
   2,3-Dihydrodipicolinate + H+ + Nicotinamide adenine dinucleotide phosphate - reduced => Nicotinamide adenine dinucleotide phosphate + 2,3,4,5-Tetrahydrodipicolinate  (cytosol)
   Genes: WP_028796158.1

7. Tetrahydrodipicolinate succinylase, EC 2.3.1.117
   H2O + Succinyl-CoA + 2,3,4,5-Tetrahydrodipicolinate => Coenzyme A + N-Succinyl-2-L-amino-6-oxoheptanedioate  (cytosol)
   Genes: WP_028795645.1

8. Succinyldiaminopimelate transaminase, EC 2.6.1.17
   2-Oxoglutarate + N-Succinyl-LL-2,6-diaminoheptanedioate <=> L-Glutamate + N-Succinyl-2-L-amino-6-oxoheptanedioate  (cytosol)
   Genes: WP_028793938.1 or WP_038014136.1

9. Homoserine kinase, EC 2.7.1.39
   ATP + L-Homoserine => ADP + H+ + O-Phospho-L-homoserine  (cytosol)
   Genes: WP_028795584.1

10. Threonine synthase, EC 4.2.3.1
   H2O + O-Phospho-L-homoserine => Phosphate + L-Threonine  (cytosol)
   Genes: WP_028796275.1 or WP_038013862.1

11. Succinyl-diaminopimelate desuccinylase, EC 3.5.1.18
   H2O + N-Succinyl-LL-2,6-diaminoheptanedioate => LL-2,6-Diaminoheptanedioate + Succinate  (cytosol)
   Genes: WP_028792959.1 or WP_084619027.1

12. Diaminopimelate epimerase, EC 5.1.1.7
   LL-2,6-Diaminoheptanedioate <=> Meso-2,6-Diaminoheptanedioate  (cytosol)
   Genes: WP_028795759.1

13. Diaminopimelate decarboxylase, EC 4.1.1.20
   Meso-2,6-Diaminoheptanedioate + H+ => CO2 + L-Lysine  (cytosol)
   Genes: WP_051244610.1

Genes: WP_028796278.1, WP_028793510.1, WP_028792612.1, WP_028794827.1, WP_051244610.1, WP_028795759.1, WP_028796158.1, WP_028794006.1, WP_028794733.1, WP_028795909.1, WP_028796240.1, WP_028794543.1, WP_028795584.1, WP_028792959.1, WP_084619027.1, WP_028793938.1, WP_038014136.1, WP_028795645.1, WP_028796275.1, WP_038013862.1

Subsystem: Threonine and Lysine Metabolism